minor CHO metabolism > myo-inositol
Eucalyptus grandis, MapMan bin assignment (MapMan 3, Phytozome 201)

Identifier: 3.4.1004
Parent bin: minor CHO metabolism > myo-inositol

Genes assigned to this bin (1):
- inositol-2-p
